# Fanconi anemia pathway - Citrus sinensis (Valencia orange)
KEGG pathway cit03460
Organism: Citrus sinensis (Valencia orange) (Eukaryotes > Plants > Eudicots > Rue family)
The steps and any description are KEGG's general ones. This genome's genes are matched to them by orthology.
Class: Genetic Information Processing > Replication and repair

The Fanconi anemia pathway is required for the efficient repair of damaged DNA, especially interstrand cross-links (ICLs). DNA ICL is directly recognized by FANCM and associated proteins, that recruit the FA core complex. The FA core complex monoubiquitinates FANCD2 and FANCI. The monoubiquitinated FANCD2/FANCI becomes an active form and interacts with a series of DNA repair proteins and facilitates downstream repair pathways. Fanconi anemia is caused by mutations in one of at least 13 FA genes and is characterized by congenital growth abnormalities, bone marrow failure and cancer predisposition.

Interactions and regulation (reference wiring, genes placed by orthology):
Key: -> activation, -| inhibition, => induced expression, =| repressed expression, --- binding, -+- dissociation, ..> indirect effect, -/- lost interaction, ... state change.
102612093 [ATR] phosphorylates 102619291 [FANCM] and 102608856 [FANCI]
102619291 [FANCM] --- 102627384 [APITD1]/102609861 [STRA13]
102621542 [WDR48] -| 102612512 [FANCL]
102620559 [TELO2] -> 102612093 [ATR]
The complex of 102619291 [FANCM] + 102612512 [FANCL] + 102615715 [UBE2T] + 102627384 [APITD1]/102609861 [STRA13] ubiquitinates 102608856 [FANCI] and 102616403 [FANCD2]
102616403 [FANCD2] -> 102628548 [BRCA2]; 102614903 [FAN1]
102628548 [BRCA2] -> 102610570 [RAD51]
102614903 [FAN1] -> the complex of 102610589 [MLH1] + 102625172 [PMS2]
the complex of 102610752 [BLM]/102620027 [BLM] + 102624575 [RMI1] + 102607469 [RMI2] + 102617834 [TOP3]/102618169 [TOP3] --- 102619291 [FANCM]; 102611437 [RFA1] group (102611437 [RFA1], 102626079 [RFA1], 102626798 [RFA1], 102610567 [RFA2], 102610707 [RFA2], 102619411 [RPA3])
102620438 [BRIP1] --- 102628548 [BRCA2]
102620438 [BRIP1] -> the complex of 102610589 [MLH1] + 102625172 [PMS2]
102628548 [BRCA2] -> 102619562 [RAD51L2]

Genes:
102612093: serine/threonine-protein kinase ATR isoform X1 [K06640; EC 2.7.11.1]
102619291: DEAD-box ATP-dependent RNA helicase FANCM isoform X1 [K10896]
102627384: protein MHF1 homolog [K11511]
102609861: protein MHF2 homolog [K15360]
102620559: uncharacterized protein LOC102620559 [K11137]
102612512: uncharacterized protein LOC102612512 isoform X1 [K10606; EC 2.3.2.27]
102621542: uncharacterized protein LOC102621542 [K15361]
102615715: uncharacterized protein LOC102615715 [K13960; EC 2.3.2.23]
102608856: uncharacterized protein LOC102608856 isoform X1 [K10895]
102616403: uncharacterized protein LOC102616403 [K10891]
102628548: protein BREAST CANCER SUSCEPTIBILITY 2 homolog B-like [K08775]
102619562: DNA repair protein RAD51 homolog 3 isoform X1 [K10870]
102610570: DNA repair protein RAD51 homolog [K04482]
102620438: uncharacterized protein LOC102620438 isoform X1 [K15362; EC 5.6.2.3]
102614903: fanconi-associated nuclease 1 homolog isoform X1 [K15363; EC 3.1.21.-, 3.1.4.1]
102610589: DNA mismatch repair protein MLH1 [K08734]
102625172: DNA mismatch repair protein PMS1 isoform X1 [K10858]
102626428: DNA repair protein REV1 isoform X1 [K03515; EC 2.7.7.-]
102622531: LOW QUALITY PROTEIN: DNA polymerase zeta catalytic subunit [K02350; EC 2.7.7.7]
102631204: DNA polymerase eta isoform X4 [K03509; EC 2.7.7.7]
102631401: DNA polymerase kappa [K03511; EC 2.7.7.7]
102624575: RecQ-mediated genome instability protein 1 [K10990]
102607469: uncharacterized protein LOC102607469 [K15365]
102617834: DNA topoisomerase 3-beta [K03165; EC 5.6.2.1]
102618169: DNA topoisomerase 3-alpha [K03165; EC 5.6.2.1]
102610752: ATP-dependent DNA helicase Q-like 4A isoform X1 [K10901; EC 5.6.2.4]
102620027: ATP-dependent DNA helicase Q-like 3 [K10901; EC 5.6.2.4]
102611437: replication protein A 70 kDa DNA-binding subunit A isoform X1 [K07466]
102626079: replication protein A 70 kDa DNA-binding subunit A [K07466]
102626798: replication protein A 70 kDa DNA-binding subunit B [K07466]
102610567: replication protein A 32 kDa subunit B isoform X1 [K10739]
102610707: replication protein A 32 kDa subunit A [K10739]
102619411: replication protein A 14 kDa subunit B [K10740]
102619228: crossover junction endonuclease MUS81 isoform X1 [K08991; EC 3.1.22.-]
102608362: crossover junction endonuclease EME1B-like [K10882; EC 3.1.22.-]
102624221: DNA repair endonuclease UVH1 isoform X1 [K10848; EC 3.1.-.-]
102623615: DNA excision repair protein ERCC-1 isoform X1 [K10849]
102609773: structure-specific endonuclease subunit slx1 [K15078; EC 3.6.1.-]
102631105: uncharacterized protein LOC102631105 [K15078; EC 3.6.1.-]
